Organism: Teredinibacter turnerae T7901, genome GCF_000023025.1 (Gammaproteobacteria); 11 of 11 orthologous groups of one pathway present.

- MurA, UDP-N-acetylglucosamine enolpyruvyl transferase (COG0766; EC 2.5.1.7): TERTU_RS16885 (WP_015819150.1, 420 aa)
  phosphoenolpyruvate + UDP-N-acetyl-alpha-D-glucosamine = UDP-N-acetyl-3-O-(1-carboxyvinyl)-alpha-D-glucosamine + phosphate
- MurB, UDP-N-acetylmuramate dehydrogenase (COG0812; 1.3.1.98): TERTU_RS10890 (WP_015819429.1, 340 aa)
  UDP-N-acetyl-alpha-D-muramate + NADP(+) = UDP-N-acetyl-3-O-(1-carboxyvinyl)-alpha-D-glucosamine + NADPH + H(+)
- MurC, UDP-N-acetylmuramate-alanine ligase (COG0773; EC 6.3.2.8): TERTU_RS02555 (WP_015820703.1, 477 aa), TERTU_RS13500 (WP_015818500.1, 473 aa)
  UDP-N-acetyl-alpha-D-muramate + L-alanine + ATP = UDP-N-acetyl-alpha-D-muramoyl-L-alanine + ADP + phosphate + H(+)
- MurD, UDP-N-acetylmuramoylalanine-D-glutamate ligase (COG0771; EC 6.3.2.9): TERTU_RS13515 (WP_015818286.1, 453 aa)
  UDP-N-acetyl-alpha-D-muramoyl-L-alanine + D-glutamate + ATP = UDP-N-acetyl-alpha-D-muramoyl-L-alanyl-D-glutamate + ADP + phosphate + H(+)
- MurE, UDP-N-acetylmuramyl tripeptide synthase (COG0769; EC 6.3.2.13): TERTU_RS13530 (WP_041590247.1, 507 aa)
  UDP-N-acetyl-alpha-D-muramoyl-L-alanyl-D-glutamate + meso-2,6-diaminopimelate + ATP = UDP-N-acetyl-alpha-D-muramoyl-L-alanyl-gamma-D-glutamyl-meso-2,6-diaminopimelate + ADP + phosphate + H(+)
- MurF, UDP-N-acetylmuramyl pentapeptide synthase (COG0770; EC 6.3.2.10): TERTU_RS13525 (WP_015817079.1, 458 aa)
  UDP-N-acetyl-alpha-D-muramoyl-L-alanyl-gamma-D-glutamyl-L-lysine + D-alanyl-D-alanine + ATP = UDP-N-acetyl-alpha-D-muramoyl-L-alanyl-gamma-D-glutamyl-L-lysyl-D-alanyl-D-alanine + ADP + phosphate + H(+)
- Rfe, UDP-N-acetylmuramyl pentapeptide phosphotransferase/UDP-N-acetylglucosamine-1-phosphate transferase (COG0472; EC 2.7.8.13): TERTU_RS06205 (WP_015817575.1, 356 aa), TERTU_RS13520 (WP_015817542.1, 360 aa)
  UDP-N-acetyl-alpha-D-muramoyl-L-alanyl-gamma-D-glutamyl-L-lysyl-D-alanyl-D-alanine + di-trans,octa-cis-undecaprenyl phosphate = Mur2Ac(oyl-L-Ala-gamma-D-Glu-L-Lys-D-Ala-D-Ala)-di-trans,octa-cis-undecaprenyl diphosphate + UMP
- MurG, UDP-N-acetylglucosamine:LPS N-acetylglucosamine transferase (COG0707; EC 2.4.1.227): TERTU_RS13505 (WP_266352071.1, 373 aa)
  Mur2Ac(oyl-L-Ala-gamma-D-Glu-L-Lys-D-Ala-D-Ala)-di-trans,octa-cis-undecaprenyl diphosphate + UDP-N-acetyl-alpha-D-glucosamine = beta-D-GlcNAc-(1->4)-Mur2Ac(oyl-L-Ala-gamma-D-Glu-L-Lys-D-Ala-D-Ala)-di-trans,octa-cis-undecaprenyl diphosphate + UDP + H(+)
- MurI, Glutamate racemase (COG0796; EC 5.1.1.3): TERTU_RS07225 (WP_015816814.1, 283 aa)
  L-glutamate = D-glutamate
- DdlA, D-alanine-D-alanine ligase (COG1181; EC 6.3.2.4): TERTU_RS13495 (WP_015819204.1, 317 aa)
  2 D-alanine + ATP = D-alanyl-D-alanine + ADP + phosphate + H(+)
- Alr, Alanine racemase (COG0787; EC 5.1.1.1): TERTU_RS03780 (WP_015816887.1, 382 aa)
  L-alanine = D-alanine

Pathway or system: Mureine biosynthesis.
